CMP-3-deoxy-D-manno-octulosonate biosynthesis in Candidatus [Bacteroides] periocalifornicus

Class: Nucleotide-sugar biosynthesis. Proteins placed by automatic annotation (unreviewed entries).

Sub-pathway: CMP-3-deoxy-D-manno-octulosonate from 3-deoxy-D-manno-octulosonate and CTP
Step 1 of 1: 3-deoxy-manno-octulosonate cytidylyltransferase (EC 2.7.7.38). Genes: kdsB (AL399_03170, A0A0Q4B990)
  3-deoxy-alpha-D-manno-oct-2-ulosonate + CTP = CMP-3-deoxy-beta-D-manno-octulosonate + diphosphate [RHEA:23448]
